Beta-alanine metabolism in Blautia luti ERR1022379
Subsystem of AGORA2 Blautia luti ERR1022379, a genome-scale metabolic model of Blautia luti ERR1022379, version 2.01. It holds 4 reactions and 2 genes.

reaction | equation | compartment | EC | gene rule | PMID
Aminobutyraldehyde Dehydrogenase | 4-Aminobutanal + H2O + NAD+ → 4-Aminobutanoate + 2 H+ + NADH | cytosol | 1.2.1.-, 1.2.1.19, 1.2.1.3 | ERR1022379.contigs.RAST.CDS.102 | -
4-Aminobutyraldehyde:nad[c]+ oxidoreductase | 4-Aminobutanal + H2O + NADP+ ⇌ 4-Aminobutanoate + 2 H+ + NADPH | cytosol | 1.2.1.3 | ERR1022379.contigs.RAST.CDS.102 | -
Aspartate 1-Decarboxylase | L-aspartate + H+ → beta-alanine + CO2 | cytosol | 4.1.1.11, 4.1.1.15 | ERR1022379.contigs.RAST.CDS.2856 | -
Beta-Aminopropion Aldehyde:NAD+ Oxidoreductase | beta-Aminopropion aldehyde + H2O + NAD+ → beta-alanine + 2 H+ + NADH | cytosol | - | ERR1022379.contigs.RAST.CDS.102 | -

Genes: ERR1022379.contigs.RAST.CDS.102, ERR1022379.contigs.RAST.CDS.2856